LPS lipid A biosynthesis in Aliterella atlantica CENA595

Class: Bacterial outer membrane biogenesis. Proteins placed by automatic annotation (unreviewed entries).

Member: glucosamine-1-phosphate N-acetyltransferase (EC 2.3.1.157); UDP-N-acetylglucosamine diphosphorylase (EC 2.7.7.23). Genes: glmU (UH38_05560, A0A0D8ZV21)
  alpha-D-glucosamine 1-phosphate + acetyl-CoA = N-acetyl-alpha-D-glucosamine 1-phosphate + CoA + H(+) [RHEA:13725]
  N-acetyl-alpha-D-glucosamine 1-phosphate + UTP + H(+) = UDP-N-acetyl-alpha-D-glucosamine + diphosphate [RHEA:13509]
Member: UDP-3-O-(3-hydroxymyristoyl)glucosamine N-acyltransferase (EC 2.3.1.191). Genes: lpxD (UH38_02965, A0A0D9A0N7)
  a UDP-3-O-[(3R)-3-hydroxyacyl]-alpha-D-glucosamine + a (3R)-hydroxyacyl-[ACP] = a UDP-2-N,3-O-bis[(3R)-3-hydroxyacyl]-alpha-D-glucosamine + holo-[ACP] + H(+) [RHEA:53836]
